Organism: Solimonas fluminis. Proteins placed by automatic annotation (unreviewed entries).

Sub-pathway: CMP-3-deoxy-D-manno-octulosonate from 3-deoxy-D-manno-octulosonate and CTP
Step 1 of 1: 3-deoxy-manno-octulosonate cytidylyltransferase (EC 2.7.7.38). Genes: kdsB (C3942_15945, A0A2S5TD64)
  3-deoxy-alpha-D-manno-oct-2-ulosonate + CTP = CMP-3-deoxy-beta-D-manno-octulosonate + diphosphate [RHEA:23448]

Pathway: CMP-3-deoxy-D-manno-octulosonate biosynthesis (nucleotide-sugar biosynthesis) in Solimonas fluminis.
